# Protein biosynthesis > translation elongation > eEF5 poly-P/G elongation factor activity

Organism: Tarenaya hassleriana
Source: MapMan bin assignment (PLAZA 5.0)

Protein biosynthesis > translation elongation > eEF5 poly-P/G elongation factor activity > poly-P/G elongation factor (eEF5/eIF5A) (7):
THA.LOC104799766 THA.LOC104801813 THA.LOC104805181 THA.LOC104808630 THA.LOC104822030 THA.LOC104822903 THA.LOC104824069

Protein biosynthesis > translation elongation > eEF5 poly-P/G elongation factor activity > regulatory eEF5 hypusination (3):
THA.LOC104802841 THA.LOC104816571 THA.LOC104826863

Identifier: 17.5.3
Parent bin: Protein biosynthesis > translation elongation
Child terms with annotated genes: Protein biosynthesis > translation elongation > eEF5 poly-P/G elongation factor activity > poly-P/G elongation factor (eEF5/eIF5A) (7); Protein biosynthesis > translation elongation > eEF5 poly-P/G elongation factor activity > regulatory eEF5 hypusination (3)
